Organism: Anoxybacteroides amylolyticum. Proteins placed by automatic annotation (unreviewed entries).

Sub-pathway: L-glutamate 5-semialdehyde from L-glutamate
Step 1 of 2: glutamate 5-kinase (EC 2.7.2.11). Genes: proB (GFC30_1735, A0A160F1D0)
  L-glutamate + ATP = L-glutamyl 5-phosphate + ADP [RHEA:14877]
Step 2 of 2: glutamate-5-semialdehyde dehydrogenase (EC 1.2.1.41). Genes: proA (GFC30_1734, A0A167SZ84)
  L-glutamate 5-semialdehyde + phosphate + NADP(+) = L-glutamyl 5-phosphate + NADPH + H(+) [RHEA:19541]

Sub-pathway: L-glutamate 5-semialdehyde from L-ornithine
Step 1 of 1: ornithine aminotransferase (EC 2.6.1.13). Genes: rocD (GFC30_1072, A0A160F144)
  a 2-oxocarboxylate + L-ornithine = L-glutamate 5-semialdehyde + an L-alpha-amino acid [RHEA:13877]

Sub-pathway: L-proline from L-glutamate 5-semialdehyde
Step 1 of 1: pyrroline-5-carboxylate reductase (EC 1.5.1.2). Genes: proC (GFC30_2527, A0A160F2H9), proC (GFC30_2714, A0A160F4S6)
  L-proline + NADP(+) = (S)-1-pyrroline-5-carboxylate + NADPH + 2 H(+) [RHEA:14109]
  L-proline + NAD(+) = (S)-1-pyrroline-5-carboxylate + NADH + 2 H(+) [RHEA:14105]

Pathway: L-proline biosynthesis (amino-acid biosynthesis) in Anoxybacteroides amylolyticum.
